Lyases: carbon-oxygen lyases (EC 4.2) in the metabolic network seed_Seed192222_1 of Campylobacter jejuni subsp. jejuni serotype O:2 (strain ATCC 700819 / NCTC 11168)

- carbonate hydro-lyase (carbon-dioxide-forming) (rxn00102): hydrogencarbonate + H(+) <=> CO2 + H2O [cytoplasm]. Genes: peg.210. EC 4.2.1.1
- D-erythro-1-(Imidazol-4-yl)glycerol 3-phosphate hydro-lyase (rxn02473): D-erythro-1-(imidazol-4-yl)glycerol 3-phosphate => 3-(imidazol-4-yl)-2-oxopropyl phosphate + H2O [cytoplasm]. Genes: peg.1505. EC 4.2.1.19
- 5-aminolevulinate hydro-lyase (adding 5-aminolevulinate and cyclizing; porphobilinogen-forming) (rxn00029): 2 5-aminolevulinate => H(+) + porphobilinogen + 2 H2O [cytoplasm]. Genes: peg.923. EC 4.2.1.24
- O-phospho-L-homoserine phosphate-lyase (adding water;L-threonine-forming) (rxn01069): O-phospho-L-homoserine + H2O => L-threonine + phosphate [cytoplasm]. Genes: peg.751. EC 4.2.3.1
- Hydroxymethylbilane hydro-lyase(cyclizing) (rxn02264): uroporphyrinogen III + H2O <=> hydroxymethylbilane [cytoplasm]. Genes: peg.1006. EC 4.2.1.75
- 4-methyl-3-hydroxy-hexanoyl-ACP hydro-lyase (rxn05361): 4-methyl-3-hydroxy-hexanoyl-ACP <=> 4-methyl-trans-hex-2-enoyl-ACP + H2O [cytoplasm]. Genes: peg.245. EC 4.2.1.0
- 6-methyl-3-hydroxy-octanoyl-ACP hydro-lyase (rxn05365): 6-methyl-3-hydroxy-octanoyl-ACP <=> 6-methyl-trans-oct-2-enoyl-ACP + H2O [cytoplasm]. Genes: peg.245. EC 4.2.1.0
- 8-methyl-3-hydroxy-decanoyl-ACP hydro-lyase (rxn05369): 8-methyl-3-hydroxy-decanoyl-ACP <=> 8-methyl-trans-dec-2-enoyl-ACP + H2O [cytoplasm]. Genes: peg.245. EC 4.2.1.0
- 10-methyl-3-hydroxy-dodecanoyl-ACP hydro-lyase (rxn05373): 10-methyl-trans-dodec-2-enoyl-ACP + H2O <=> 10-methyl-3-hydroxy-dodecanoyl-ACP [cytoplasm]. Genes: peg.245. EC 4.2.1.0
- 12-methyl-3-hydroxy-tetra-decanoyl-ACP hydro-lyase (rxn05377): 12-methyl-trans-tetra-dec-2-enoyl-ACP + H2O <=> 12-methyl-3-hydroxy-tetra-decanoyl-ACP [cytoplasm]. Genes: peg.245. EC 4.2.1.0
- 14-methyl-3-hydroxy-hexa-decanoyl-ACP hydro-lyase (rxn05381): 14-methyl-trans-hexa-dec-2-enoyl-ACP + H2O <=> 14-methyl-3-hydroxy-hexa-decanoyl-ACP [cytoplasm]. Genes: peg.245. EC 4.2.1.0
- 5-methyl-3-hydroxy-hexanoyl-ACP hydro-lyase (rxn05386): 5-methyl-3-hydroxy-hexanoyl-ACP <=> 5-methyl-trans-hex-2-enoyl-ACP + H2O [cytoplasm]. Genes: peg.245. EC 4.2.1.0
- 7-methyl-3-hydroxy-octanoyl-ACP hydro-lyase (rxn05390): 7-methyl-3-hydroxy-octanoyl-ACP <=> 7-methyl-trans-oct-2-enoyl-ACP + H2O [cytoplasm]. Genes: peg.245. EC 4.2.1.0
- 9-methyl-3-hydroxy-decanoyl-ACP hydro-lyase (rxn05394): 9-methyl-3-hydroxy-decanoyl-ACP <=> 9-methyl-trans-dec-2-enoyl-ACP + H2O [cytoplasm]. Genes: peg.245. EC 4.2.1.0
- 11-methyl-3-hydroxy-dodecanoyl-ACP hydro-lyase (rxn05398): 11-methyl-trans-dodec-2-enoyl-ACP + H2O <=> 11-methyl-3-hydroxy-dodecanoyl-ACP [cytoplasm]. Genes: peg.245. EC 4.2.1.0
- 13-methyl-3-hydroxy-tetra-decanoyl-ACP hydro-lyase (rxn05402): 13-methyl-trans-tetra-dec-2-enoyl-ACP + H2O <=> 13-methyl-3-hydroxy-tetra-decanoyl-ACP [cytoplasm]. Genes: peg.245. EC 4.2.1.0
- 15-methyl-3-hydroxy-hexa-decanoyl-ACP hydro-lyase (rxn05406): 15-methyl-trans-hexa-dec-2-enoyl-ACP + H2O <=> 15-methyl-3-hydroxy-hexa-decanoyl-ACP [cytoplasm]. Genes: peg.245. EC 4.2.1.0
- 4-methyl-3-hydroxy-pentanoyl-ACP hydro-lyase (rxn05411): 4-methyl-3-hydroxy-pentanoyl-ACP <=> 4-methyl-trans-pent-2-enoyl-ACP + H2O [cytoplasm]. Genes: peg.245. EC 4.2.1.0
- 6-methyl-3-hydroxy-heptanoyl-ACP hydro-lyase (rxn05415): 6-methyl-3-hydroxy-heptanoyl-ACP <=> 6-methyl-trans-hept-2-enoyl-ACP + H2O [cytoplasm]. Genes: peg.245. EC 4.2.1.0
- 8-methyl-3-hydroxy-nonanoyl-ACP hydro-lyase (rxn05419): 8-methyl-3-hydroxy-nonanoyl-ACP <=> 8-methyl-trans-non-2-enoyl-ACP + H2O [cytoplasm]. Genes: peg.245. EC 4.2.1.0
- 10-methyl-3-hydroxy-undecanoyl-ACP hydro-lyase (rxn05423): 10-methyl-trans-undec-2-enoyl-ACP + H2O <=> 10-methyl-3-hydroxy-undecanoyl-ACP [cytoplasm]. Genes: peg.245. EC 4.2.1.0
- 12-methyl-3-hydroxy-tridecanoyl-ACP hydro-lyase (rxn05427): 12-methyl-trans-tridec-2-enoyl-ACP + H2O <=> 12-methyl-3-hydroxy-tridecanoyl-ACP [cytoplasm]. Genes: peg.245. EC 4.2.1.0
- 14-methyl-3-hydroxy-pentadecanoyl-ACP hydro-lyase (rxn05431): 14-methyl-trans-pentadec-2-enoyl-ACP + H2O <=> 14-methyl-3-hydroxy-pentadecanoyl-ACP [cytoplasm]. Genes: peg.245. EC 4.2.1.0
- trans-Octodec-2-enoyl-ACP hydro-lyase (rxn05462): 3-Hydroxyoctodecanoyl-ACP <=> trans-Octodec-2-enoyl-ACP + H2O [cytoplasm]. Genes: peg.245. EC 4.2.1.0
- prephenate hydro-lyase (decarboxylating; phenylpyruvate-forming) (rxn01000): H(+) + prephenate => CO2 + 3-phenylpyruvate + H2O [cytoplasm]. Genes: peg.285. EC 4.2.1.51
- 2-Dehydro-3-deoxy-D-arabino-heptonate 7-phosphate phosphate-lyase (cyclyzing) (rxn02212): 7-phospho-2-dehydro-3-deoxy-D-arabino-heptonate => 3-dehydroquinate + phosphate [cytoplasm]. Genes: peg.936. EC 4.2.3.4
- 3-Dehydroquinate hydro-lyase (rxn02213): 3-dehydroquinate => 3-dehydroshikimate + H2O [cytoplasm]. Genes: peg.59. EC 4.2.1.10
- citrate hydro-lyase (cis-aconitate-forming) (rxn00974): cis-aconitate + H2O <=> citrate [cytoplasm]. Genes: peg.774. EC 4.2.1.3
- isocitrate hydro-lyase (cis-aconitate-forming) (rxn01388): cis-aconitate + H2O <=> isocitrate(3-) [cytoplasm]. Genes: peg.774. EC 4.2.1.3
- citrate hydroxymutase (rxn00973): citrate <=> isocitrate(3-) [cytoplasm]. Genes: peg.774. EC 4.2.1.3
- 2-Isopropylmalate hydro-lyase (rxn02789): 2-isopropylmaleate + H2O <=> (2S)-2-isopropylmalate [cytoplasm]. Genes: peg.1620 and peg.1621. EC 4.2.1.33
- 3-Isopropylmalate hydro-lyase (rxn02811): 2-isopropylmaleate + H2O <=> (2R,3S)-3-isopropylmalate [cytoplasm]. Genes: peg.1620 and peg.1621. EC 4.2.1.33
- D-altronate hydro-lyase (2-dehydro-3-deoxy-D-gluconate-forming) (rxn01122): D-altronate => 2-dehydro-3-deoxy-D-gluconate + H2O [cytoplasm]. Genes: peg.448. EC 4.2.1.7
- dTDPglucose 4,6-hydro-lyase (rxn01997): dTDP-alpha-D-glucose => dTDP-4-dehydro-6-deoxy-alpha-D-glucose + H2O [cytoplasm]. EC 4.2.1.46
- L-serine hydro-lyase [adding 1-C-(indol-3-yl)glycerol 3-phosphate; L-tryptophan and glyceraldehyde-3-phosphate-forming] (rxn01964): L-tryptophan + D-glyceraldehyde 3-phosphate + H2O <=> (1S,2R)-1-C-(indol-3-yl)glycerol 3-phosphate + L-serine [cytoplasm]. Genes: peg.317 and peg.318. EC 4.2.1.20
- L-serine hydro-lyase (adding indole; L-tryptophan-forming) (rxn00474): L-tryptophan + H2O <=> indole + L-serine [cytoplasm]. Genes: peg.317 and peg.318. EC 4.2.1.20
- uracil hydro-lyase (adding D-ribose 5-phosphate;pseudouridine-5'-phosphate-forming) (rxn00776): alpha-D-ribofuranose 5-phosphate + Uracil <=> 2 H(+) + psi-UMP + H2O [cytoplasm]. Genes: (peg.1028 and peg.1674) or peg.1205. EC 4.2.1.70
- (R)-2,3-Dihydroxy-3-methylpentanoate hydro-lyase (rxn03437): (2R,3R)-2,3-dihydroxy-3-methylpentanoate => (S)-3-methyl-2-oxopentanoate + H2O [cytoplasm]. Genes: peg.13. EC 4.2.1.9
- (S)-malate hydro-lyase (fumarate-forming) (rxn00799): (S)-malate <=> fumarate + H2O [cytoplasm]. Genes: peg.1288. EC 4.2.1.2
- O-Phospho-4-hydroxy-L-threonine phospho-lyase (adding water) (rxn03446): 4-(phosphooxy)-L-threonine + H2O => 4-hydroxy-L-threonine + phosphate [cytoplasm]. Genes: peg.751. EC 4.2.3.1
- 5-O-(1-Carboxyvinyl)-3-phosphoshikimate phosphate-lyase (chorismate-forming) (rxn01255): 5-O-(1-carboxyvinyl)-3-phosphoshikimate => chorismate + phosphate [cytoplasm]. Genes: peg.1540. EC 4.2.3.5
- 2,3-Dihydroxy-3-methylbutanoate hydro-lyase (rxn00898): (2R)-2,3-dihydroxy-3-methylbutanoate => 3-methyl-2-oxobutanoate + H2O [cytoplasm]. Genes: peg.13. EC 4.2.1.9
- 2-phospho-D-glycerate hydro-lyase (phosphoenolpyruvate-forming) (rxn00459): (2R)-2-phosphoglycerate <=> phosphoenolpyruvate + H2O [cytoplasm]. Genes: peg.1577. EC 4.2.1.11
